A KEGG organism pathway
Organism: Staphylococcus hsinchuensis (Prokaryotes > Bacteria > Bacilli > Staphylococcus)
Genes are placed on KEGG's reference pathway by orthology. The organism may not use every step.
Only part of this genome's gene assignments is listed here.

[Reaction sequence 1]
1) D-Fructose 6-phosphate => D-Glucosamine 6-phosphate. L-Glutamine + D-Fructose 6-phosphate <=> L-Glutamate + D-Glucosamine 6-phosphate (R00768, EC 2.6.1.16). Catalysed by glutamine---fructose-6-phosphate transaminase (isomerizing): glmS (QQM35_00465).
2) D-Glucosamine 6-phosphate <=> alpha-D-Glucosamine 1-phosphate. alpha-D-Glucosamine 1-phosphate <=> D-Glucosamine 6-phosphate (R02060, EC 5.4.2.10). Catalysed by phosphoglucosamine mutase: glmM (QQM35_00490).
3) alpha-D-Glucosamine 1-phosphate => N-Acetyl-alpha-D-glucosamine 1-phosphate. Acetyl-CoA + alpha-D-Glucosamine 1-phosphate <=> CoA + N-Acetyl-alpha-D-glucosamine 1-phosphate (R05332, EC 2.3.1.157). Catalysed by bifunctional UDP-N-acetylglucosamine pyrophosphorylase / glucosamine-1-phosphate N-acetyltransferase: glmU (QQM35_03990).
4) N-Acetyl-alpha-D-glucosamine 1-phosphate => UDP-N-acetyl-alpha-D-glucosamine. UTP + N-Acetyl-alpha-D-glucosamine 1-phosphate <=> Diphosphate + UDP-N-acetyl-alpha-D-glucosamine (R00416, EC 2.7.7.23). Catalysed by bifunctional UDP-N-acetylglucosamine pyrophosphorylase / glucosamine-1-phosphate N-acetyltransferase: glmU.
5) UDP-N-acetyl-alpha-D-glucosamine => UDP-N-acetyl-3-(1-carboxyvinyl)-D-glucosamine. Phosphoenolpyruvate + UDP-N-acetyl-alpha-D-glucosamine <=> UDP-N-acetyl-3-(1-carboxyvinyl)-D-glucosamine + Orthophosphate (R00660, EC 2.5.1.7). Catalysed by UDP-N-acetylglucosamine 1-carboxyvinyltransferase: QQM35_00310.
6) UDP-N-acetyl-3-(1-carboxyvinyl)-D-glucosamine => UDP-N-acetylmuramate. UDP-N-acetylmuramate + NAD+ <=> UDP-N-acetyl-3-(1-carboxyvinyl)-D-glucosamine + NADH + H+ (R03191, EC 1.3.1.98). Catalysed by UDP-N-acetylmuramate dehydrogenase: murB (QQM35_05340). Alternatively: UDP-N-acetylmuramate + NADP+ <=> UDP-N-acetyl-3-(1-carboxyvinyl)-D-glucosamine + NADPH + H+ (R03192, EC 1.3.1.98). Catalysed by UDP-N-acetylmuramate dehydrogenase: murB.

[Further reactions]
- D-Glucose 1-phosphate <=> UDP-glucose. UTP + D-Glucose 1-phosphate <=> Diphosphate + UDP-glucose (R00289, EC 2.7.7.9). Catalysed by UTP--glucose-1-phosphate uridylyltransferase: galU (QQM35_05140).
- D-Fructose 6-phosphate <=> D-Mannose 6-phosphate. D-Mannose 6-phosphate <=> D-Fructose 6-phosphate (R00772, EC 5.3.1.8). Catalysed by mannose-6-phosphate isomerase: manA (QQM35_00420), manA (QQM35_02160).
- D-Glucosamine 6-phosphate => D-Fructose 6-phosphate. D-Glucosamine 6-phosphate + H2O <=> D-Fructose 6-phosphate + Ammonia (R00765, EC 3.5.99.6). Catalysed by glucosamine-6-phosphate deaminase: nagB (QQM35_04580).
- UDP-N-acetyl-alpha-D-glucosamine <=> UDP-N-acetyl-D-mannosamine (R00420, EC 5.1.3.14). Catalysed by UDP-N-acetylglucosamine 2-epimerase (non-hydrolysing): wecB (QQM35_00235).
- N-Acetyl-D-glucosamine 6-phosphate => D-Glucosamine 6-phosphate. N-Acetyl-D-glucosamine 6-phosphate + H2O <=> D-Glucosamine 6-phosphate + Acetate (R02059, EC 3.5.1.25). Catalysed by N-acetylglucosamine-6-phosphate deacetylase: nagA (QQM35_05175).
- N-Acetyl-D-glucosamine => N-Acetyl-D-glucosamine 6-phosphate. Protein N(pi)-phospho-L-histidine + N-Acetyl-D-glucosamine <=> Protein histidine + N-Acetyl-D-glucosamine 6-phosphate (R05199, EC 2.7.1.193). Catalysed by sugar PTS system EIIA component: QQM35_08330; N-acetylglucosamine PTS system EIICBA or EIICB component: nagE (QQM35_09760).
- N-Acetylmuramic acid 6-phosphate <=> N-Acetyl-D-glucosamine 6-phosphate. (R)-Lactate + N-Acetyl-D-glucosamine 6-phosphate <=> N-Acetylmuramic acid 6-phosphate + H2O (R08555, EC 4.2.1.126). Catalysed by N-acetylmuramic acid 6-phosphate etherase: murQ (QQM35_01145).
- N-Acetylmuramate => N-Acetylmuramic acid 6-phosphate. N-Acetylmuramate + Protein N(pi)-phospho-L-histidine <=> N-Acetylmuramic acid 6-phosphate + Protein histidine (R08559, EC 2.7.1.192). Catalysed by sugar PTS system EIIA component: QQM35_08330.
- D-Glucose => alpha-D-Glucose 6-phosphate. Protein N(pi)-phospho-L-histidine + D-Glucose <=> Protein histidine + alpha-D-Glucose 6-phosphate (R02738, EC 2.7.1.199). Catalysed by sugar PTS system EIIA component: QQM35_08330.

This pathway is Amino sugar and nucleotide sugar metabolism - Staphylococcus hsinchuensis.
KEGG pathway shsi00520
Class: Metabolism > Glycan biosynthesis and metabolism

[Modules complete in this genome]
- UDP-Glc biosynthesis, Glc => UDP-Glc (M00549)
- UDP-GlcNAc biosynthesis, prokaryotes, Fru-6P => UDP-GlcNAc (M00909)
- UDP-MurNAc biosynthesis, Fru-6P => UDP-MurNAc (M00995)
